Organism: Paenacidovorax monticola. Proteins placed by automatic annotation (unreviewed entries).

Other members. Genes: efp (H9L24_01225, A0A7H0HGJ9)

Pathway: polypeptide chain elongation (protein biosynthesis) in Paenacidovorax monticola.
